Organism: Pisum sativum
Source: MapMan bin assignment (PLAZA 5.0)

Regulatory factor (1):
Psat4g167320

Regulatory factor (1):
Psat7g263520

MapMan bin: Coenzyme metabolism > tetrapyrrol biosynthesis > 5-aminolevulinic acid formation > glutamyl-tRNA reductase regulation
Identifier: 7.12.1.3
Parent bin: Coenzyme metabolism > tetrapyrrol biosynthesis > 5-aminolevulinic acid formation
Child terms with annotated genes: Coenzyme metabolism > tetrapyrrol biosynthesis > 5-aminolevulinic acid formation > glutamyl-tRNA reductase regulation > regulatory factor (FLU) (1); Coenzyme metabolism > tetrapyrrol biosynthesis > 5-aminolevulinic acid formation > glutamyl-tRNA reductase regulation > regulatory factor (GluTRBP) (1)
